# Fatty acid elongation - Malus domestica (apple)
KEGG pathway mdm00062
Organism: Malus domestica (apple) (Eukaryotes > Plants > Eudicots > Rose family)
Projected from a reference pathway through KEGG orthologs, so not all of it need apply to this organism.
Class: Metabolism > Lipid metabolism

Reactions
- trans-2,3-Dehydroacyl-CoA => Acyl-CoA. Acyl-CoA + NADP+ <=> trans-2,3-Dehydroacyl-CoA + NADPH + H+ (R07162, EC 1.3.1.38). Catalysed by mitochondrial enoyl-[acyl-carrier protein] reductase / trans-2-enoyl-CoA reductase: 103407762.
- trans-Hex-2-enoyl-CoA => Hexanoyl-CoA. trans-Hex-2-enoyl-CoA + NADPH + H+ <=> Hexanoyl-CoA + NADP+ (R06985, EC 1.3.1.38). Catalysed by mitochondrial enoyl-[acyl-carrier protein] reductase / trans-2-enoyl-CoA reductase: 103407762.
- trans-Oct-2-enoyl-CoA => Octanoyl-CoA. Octanoyl-CoA + NADP+ <=> trans-Oct-2-enoyl-CoA + NADPH + H+ (R03776, EC 1.3.1.38). Catalysed by mitochondrial enoyl-[acyl-carrier protein] reductase / trans-2-enoyl-CoA reductase: 103407762.
- trans-Dec-2-enoyl-CoA => Decanoyl-CoA. Decanoyl-CoA + NADP+ <=> trans-Dec-2-enoyl-CoA + NADPH + H+ (R04753, EC 1.3.1.38). Catalysed by mitochondrial enoyl-[acyl-carrier protein] reductase / trans-2-enoyl-CoA reductase: 103407762.
- 2-trans-Dodecenoyl-CoA => Lauroyl-CoA. Lauroyl-CoA + NADP+ <=> 2-trans-Dodecenoyl-CoA + NADPH + H+ (R03856, EC 1.3.1.38). Catalysed by mitochondrial enoyl-[acyl-carrier protein] reductase / trans-2-enoyl-CoA reductase: 103407762.
- trans-Tetradec-2-enoyl-CoA => Tetradecanoyl-CoA. Tetradecanoyl-CoA + NADP+ <=> trans-Tetradec-2-enoyl-CoA + NADPH + H+ (R03989, EC 1.3.1.38). Catalysed by mitochondrial enoyl-[acyl-carrier protein] reductase / trans-2-enoyl-CoA reductase: 103407762.
- trans-Hexadec-2-enoyl-CoA => Palmitoyl-CoA. Palmitoyl-CoA + NADP+ <=> trans-Hexadec-2-enoyl-CoA + NADPH + H+ (R01278, EC 1.3.1.38). Catalysed by mitochondrial enoyl-[acyl-carrier protein] reductase / trans-2-enoyl-CoA reductase: 103407762.
- Palmitoyl-CoA => Hexadecanoic acid. Palmitoyl-CoA + H2O <=> CoA + Hexadecanoic acid (R01274, EC 3.1.2.22). Catalysed by palmitoyl-protein thioesterase: 103433517.
- Malonyl-CoA + Very-long-chain acyl-CoA => Very-long-chain 3-oxoacyl-CoA. Very-long-chain acyl-CoA + Malonyl-CoA <=> Very-long-chain 3-oxoacyl-CoA + CO2 + CoA (R10825, EC 2.3.1.199). Catalysed by 3-ketoacyl-CoA synthase: 103409257, 103424934, 103427677, 103433444, 103440401, 103448443, 103450478, 114819516.
- Very-long-chain 3-oxoacyl-CoA => Very-long-chain (3R)-3-hydroxyacyl-CoA. Very-long-chain (3R)-3-hydroxyacyl-CoA + NADP+ <=> Very-long-chain 3-oxoacyl-CoA + NADPH + H+ (R10826, EC 1.1.1.330). Catalysed by 17beta-estradiol 17-dehydrogenase / very-long-chain 3-oxoacyl-CoA reductase: 103425516, 103452064, 103452068.
- Very-long-chain trans-2,3-dehydroacyl-CoA => Long-chain acyl-CoA. Very-long-chain acyl-CoA + NADP+ <=> Very-long-chain trans-2,3-dehydroacyl-CoA + NADPH + H+ (R10828, EC 1.3.1.93). Catalysed by very-long-chain enoyl-CoA reductase: 103406406.
